Pathway: Ribosome - Pantoea jilinensis
KEGG pathway pji03010
Organism: Pantoea jilinensis (Prokaryotes > Bacteria > Enterobacteria > Pantoea)
Projected from a reference pathway through KEGG orthologs, so not all of it need apply to this organism.
Only part of this genome's gene assignments is listed here.
Class: Genetic Information Processing > Translation

## Genes
rplA (KTJ90_17975): large subunit ribosomal protein L1 [K02863]
rplJ (KTJ90_17970): large subunit ribosomal protein L10 [K02864]
rplK (KTJ90_17980): large subunit ribosomal protein L11 [K02867]
rplN (KTJ90_02125): large subunit ribosomal protein L14 [K02874]
rplO (KTJ90_02170): large subunit ribosomal protein L15 [K02876]
rplP (KTJ90_02105): large subunit ribosomal protein L16 [K02878]
rplQ (KTJ90_02205): large subunit ribosomal protein L17 [K02879]
rplR (KTJ90_02155): large subunit ribosomal protein L18 [K02881]
rplB (KTJ90_02085): large subunit ribosomal protein L2 [K02886]
rplT (KTJ90_10775): large subunit ribosomal protein L20 [K02887]
rplU (KTJ90_17015): large subunit ribosomal protein L21 [K02888]
rplV (KTJ90_02095): large subunit ribosomal protein L22 [K02890]
rplW (KTJ90_02080): large subunit ribosomal protein L23 [K02892]
rplX (KTJ90_02130): large subunit ribosomal protein L24 [K02895]
rplY (KTJ90_06165): large subunit ribosomal protein L25 [K02897]
rpmA (KTJ90_17010): large subunit ribosomal protein L27 [K02899]
rpmB (KTJ90_00580): large subunit ribosomal protein L28 [K02902]
rpmC (KTJ90_02110): large subunit ribosomal protein L29 [K02904]
rplC (KTJ90_02070): large subunit ribosomal protein L3 [K02906]
rpmD (KTJ90_02165): large subunit ribosomal protein L30 [K02907]
rpmF (KTJ90_12020): large subunit ribosomal protein L32 [K02911]
rpmG (KTJ90_00585): large subunit ribosomal protein L33 [K02913]
rpmH (KTJ90_18745): large subunit ribosomal protein L34 [K02914]
rpmI (KTJ90_10780): large subunit ribosomal protein L35 [K02916]
rpmJ (KTJ90_02180): large subunit ribosomal protein L36 [K02919]
ykgO (KTJ90_14445): large subunit ribosomal protein L36 [K02919]
rplD (KTJ90_02075): large subunit ribosomal protein L4 [K02926]
rplE (KTJ90_02135): large subunit ribosomal protein L5 [K02931]
rplF (KTJ90_02150): 50S ribosomal protein L6 [K02933]
rplL (KTJ90_17965): large subunit ribosomal protein L7/L12 [K02935]
rplI (KTJ90_02630): large subunit ribosomal protein L9 [K02939]
rpsA (KTJ90_12780): small subunit ribosomal protein S1 [K02945]
rpsK (KTJ90_02190): small subunit ribosomal protein S11 [K02948]
rpsL (KTJ90_02030): small subunit ribosomal protein S12 [K02950]
rpsM (KTJ90_02185): small subunit ribosomal protein S13 [K02952]
rpsN (KTJ90_02140): small subunit ribosomal protein S14 [K02954]
rpsO (KTJ90_16925): small subunit ribosomal protein S15 [K02956]
rpsP (KTJ90_04350): small subunit ribosomal protein S16 [K02959]
rpsQ (KTJ90_02115): small subunit ribosomal protein S17 [K02961]
rpsR (KTJ90_02625): small subunit ribosomal protein S18 [K02963]
rpsS (KTJ90_02090): small subunit ribosomal protein S19 [K02965]
rpsB (KTJ90_15440): small subunit ribosomal protein S2 [K02967]
rpsT (KTJ90_16065): small subunit ribosomal protein S20 [K02968]
rpsU (KTJ90_03035): small subunit ribosomal protein S21 [K02970]
rpsC (KTJ90_02100): small subunit ribosomal protein S3 [K02982]
rpsD (KTJ90_02195): small subunit ribosomal protein S4 [K02986]
rpsE (KTJ90_02160): small subunit ribosomal protein S5 [K02988]
rpsF (KTJ90_02615): small subunit ribosomal protein S6 [K02990]
rpsG (KTJ90_02035): small subunit ribosomal protein S7 [K02992]
rpsH (KTJ90_02145): small subunit ribosomal protein S8 [K02994]
rpsI (KTJ90_17155): small subunit ribosomal protein S9 [K02996]
